Organism: Homo sapiens
Evidence: text mining, prediction, high-throughput screens or automatic expansion of pathway diagrams; not curated as such by hand

Text-mined or predicted regulation:
1. Transcription factors without a cited paper, each regulates transcription of [this gene product]: CEBPA, CTCF, E2F1, ESR1, FOS, FOXA1, GATA2, GATA3, MITF, STAT1, TAL1, TFAP2C, TP53 [PAZAR, DoRothEA confidence D]

Target: LINC00472
Identifier: Q9H8W2
Protein name: Putative uncharacterized protein encoded by LINC00472